Organism: Armatimonas rosea. Proteins placed by automatic annotation (unreviewed entries).

Member: D-alanine--D-alanine ligase (EC 6.3.2.4). Genes: ddl (HNQ39_001486, A0A7W9SPP9)
  2 D-alanine + ATP = D-alanyl-D-alanine + ADP + phosphate + H(+) [RHEA:11224]
Member: UDP-N-acetylmuramate dehydrogenase (EC 1.3.1.98). Genes: murB (HNQ39_001000, A0A7W9SNH2)
  UDP-N-acetyl-alpha-D-muramate + NADP(+) = UDP-N-acetyl-3-O-(1-carboxyvinyl)-alpha-D-glucosamine + NADPH + H(+) [RHEA:12248]
Member: glutamate racemase (EC 5.1.1.3). Genes: murI (HNQ39_004428, A0A7W9W9H2)
  L-glutamate = D-glutamate [RHEA:12813]
Member: UDP-N-acetylmuramoyl-L-alanine--D-glutamate ligase (EC 6.3.2.9). Genes: murD (HNQ39_001489, A0A7W9W6M6)
  UDP-N-acetyl-alpha-D-muramoyl-L-alanine + D-glutamate + ATP = UDP-N-acetyl-alpha-D-muramoyl-L-alanyl-D-glutamate + ADP + phosphate + H(+) [RHEA:16429]
Member: UDP-N-acetylglucosamine 1-carboxyvinyltransferase (EC 2.5.1.7). Genes: murA (HNQ39_005365, A0A7W9SW97)
  phosphoenolpyruvate + UDP-N-acetyl-alpha-D-glucosamine = UDP-N-acetyl-3-O-(1-carboxyvinyl)-alpha-D-glucosamine + phosphate [RHEA:18681]
Member: UDP-N-acetylmuramate--L-alanine ligase (EC 6.3.2.8). Genes: murC (HNQ39_001487, A0A7W9W678)
  UDP-N-acetyl-alpha-D-muramate + L-alanine + ATP = UDP-N-acetyl-alpha-D-muramoyl-L-alanine + ADP + phosphate + H(+) [RHEA:23372]
Member: UDP-N-acetylmuramoyl-L-alanyl-D-glutamate--2,6-diaminopimelate ligase (EC 6.3.2.13). Genes: murE (HNQ39_001492, A0A7W9SN72)
  UDP-N-acetyl-alpha-D-muramoyl-L-alanyl-D-glutamate + meso-2,6-diaminopimelate + ATP = UDP-N-acetyl-alpha-D-muramoyl-L-alanyl-gamma-D-glutamyl-meso-2,6-diaminopimelate + ADP + phosphate + H(+) [RHEA:23676]
Member: UDP-N-acetylmuramoyl-tripeptide--D-alanyl-D-alanine ligase (EC 6.3.2.10). Genes: murF (HNQ39_001491, A0A7W9W4T1)
  D-alanyl-D-alanine + UDP-N-acetyl-alpha-D-muramoyl-L-alanyl-gamma-D-glutamyl-meso-2,6-diaminopimelate + ATP = UDP-N-acetyl-alpha-D-muramoyl-L-alanyl-gamma-D-glutamyl-meso-2,6-diaminopimeloyl-D-alanyl-D-alanine + ADP + phosphate + H(+) [RHEA:28374]
Member: phospho-N-acetylmuramoyl-pentapeptide-transferase (EC 2.7.8.13). Genes: mraY (HNQ39_001490, A0A7W9W5M8)
  UDP-N-acetyl-alpha-D-muramoyl-L-alanyl-gamma-D-glutamyl-meso-2,6-diaminopimeloyl-D-alanyl-D-alanine + di-trans,octa-cis-undecaprenyl phosphate = di-trans,octa-cis-undecaprenyl diphospho-N-acetyl-alpha-D-muramoyl-L-alanyl-D-glutamyl-meso-2,6-diaminopimeloyl-D-alanyl-D-alanine + UMP [RHEA:28386]
Member: undecaprenyldiphospho-muramoylpentapeptide beta-N-acetylglucosaminyltransferase (EC 2.4.1.227). Genes: murG (HNQ39_004937, A0A7W9SUK4)
  di-trans,octa-cis-undecaprenyl diphospho-N-acetyl-alpha-D-muramoyl-L-alanyl-D-glutamyl-meso-2,6-diaminopimeloyl-D-alanyl-D-alanine + UDP-N-acetyl-alpha-D-glucosamine = di-trans,octa-cis-undecaprenyl diphospho-[N-acetyl-alpha-D-glucosaminyl-(1->4)]-N-acetyl-alpha-D-muramoyl-L-alanyl-D-glutamyl-meso-2,6-diaminopimeloyl-D-alanyl-D-alanine + UDP + H(+) [RHEA:31227]
Other members. Genes: murJ (HNQ39_004953, A0A7W9SUX9), HNQ39_000019 (A0A7W9W563), HNQ39_003488 (A0A7W9W7H7)

Pathway: peptidoglycan biosynthesis (cell wall biogenesis) in Armatimonas rosea.
